LPS core biosynthesis in Ancylomarina salipaludis

Class: Bacterial outer membrane biogenesis. Proteins placed by automatic annotation (unreviewed entries).

Member: lipid IVA 3-deoxy-D-manno-octulosonic acid transferase (EC 2.4.99.12). Genes: EO244_10980 (A0A4Q1JKP8)
  lipid IVA (E. coli) + CMP-3-deoxy-beta-D-manno-octulosonate = alpha-Kdo-(2->6)-lipid IVA (E. coli) + CMP + H(+) [RHEA:28066]
